Inositol phosphate metabolism - Chryseobacterium oranimense
KEGG pathway cora00562
Organism: Chryseobacterium oranimense (Prokaryotes > Bacteria > Bacteroidota > Chryseobacterium)
Projected from a reference pathway through KEGG orthologs, so not all of it need apply to this organism.
Class: Metabolism > Carbohydrate metabolism

Reactions
- 1-Phosphatidyl-D-myo-inositol => Inositol 1-phosphate. 1-Phosphatidyl-D-myo-inositol + H2O <=> Inositol 1-phosphate + 1,2-Diacyl-sn-glycerol (R03332, EC 3.1.4.3). Catalysed by phospholipase C: N0B40_17750.
- Glycerone phosphate => D-Glyceraldehyde 3-phosphate. D-Glyceraldehyde 3-phosphate <=> Glycerone phosphate (R01015, EC 5.3.1.1). Catalysed by triosephosphate isomerase (TIM): tpiA (N0B40_09605).
- Phytic acid => D-myo-Inositol 1,2,4,5,6-pentakisphosphate. Phytic acid + H2O <=> D-myo-Inositol 1,2,4,5,6-pentakisphosphate + Orthophosphate (R03371, EC 3.1.3.8). Catalysed by 3-phytase: N0B40_07665.
